Inflammatory mediator regulation of TRP channels - Sciurus carolinensis (gray squirrel)
KEGG pathway ncar04750
Organism: Sciurus carolinensis (gray squirrel) (Eukaryotes > Animals > Mammals > Rodents)
Projected from a reference pathway through KEGG orthologs, so not all of it need apply to this organism.
Class: Organismal Systems > Sensory system

Interactions and regulation (reference wiring, genes placed by orthology)
* Prostaglandin E2 activates Ptger2/Ptger4.
* Ptger2/Ptger4 activates Gnas/124978161 [GNAS].
* Gnas/124978161 [GNAS] activates Adcy1 group (Adcy1, Adcy2, Adcy3, Adcy4, Adcy5, Adcy6, Adcy7, Adcy8, Adcy9).
* Adcy1 group activates 3',5'-Cyclic AMP.
* 3',5'-Cyclic AMP activates Prkaca/Prkacb.
* Prkaca/Prkacb indirectly activates Trpv4.
* Prkaca/Prkacb indirectly inhibits Trpm8.
* Serotonin activates Htr2c/Htr2b/Htr2a.
* Htr2c/Htr2b/Htr2a activates Gnaq.
* Gnaq activates Pla2g4a group (Pla2g4a, Pla2g4c, Pla2g4b, Pla2g4f, Pla2g4d, Pla2g4e, Pla2g6) and Plcb3 group (Plcb3, Plcb4, Plcb1, Plcb2).
* Pla2g4a group activates Arachidonate.
* Plcb3 group activates D-myo-Inositol 1,4,5-trisphosphate and Diacylglycerol.
* D-myo-Inositol 1,4,5-trisphosphate activates Itpr1/Itpr2/Itpr3.
* Diacylglycerol activates Prkce.
* Prkce activates Ppp1ca/Ppp1cb/Ppp1cc.
* Prkce activates Trpa1 by phosphorylation.
* Ppp1ca/Ppp1cb/Ppp1cc inhibits Trpm8 by dephosphorylation.
* Kng1 activates Bdkrb1/Bdkrb2.
* Bdkrb1/Bdkrb2 activates Gnaq.
* Pla2g4a group activates Arachidonate/(5Z,7E,9E,14Z,17Z)-Icosapentaenoate and Lysophospholipid.
* Arachidonate/(5Z,7E,9E,14Z,17Z)-Icosapentaenoate inhibits Trpm8.
* Lysophospholipid activates Trpm8.
* 5,6-EET/8,9-EET activates Trpv4.
* F2rl1 activates Gnaq.
* Diacylglycerol activates Prkca group (Prkca, Prkcb, Prkcg, Prkcd, Prkce, Prkch, Prkcq).
* Prkca group activates Trpv4 by phosphorylation.
* Histamine activates Hrh1.
* Hrh1 activates Gnaq.
* ATP activates P2ry2.
* P2ry2 activates Gnaq.
* Calcium cation activates Prkce and Trpa1.
* H+ activates Asic1 group (Asic1, Asic2, Asic3, Asic4, Asic5).
* Calcium cation activates Calml3 group (Calml3, Calm2, Calm3, Calml6, Calm1, Calml4, 124962006 [CALM], 124962112 [CALM]).
* Calml3 group activates Camk2g group (Camk2g, Camk2a, Camk2b, Camk2d).
* Phorbol activates Trpv4.
* Il1r1/Il1rap indirectly activates Map2k3/Map2k6.
* Map2k3/Map2k6 activates Mapk12 group (Mapk12, Mapk11, Mapk14, Mapk13, Mapk8, Mapk9, Mapk10, 124978202 [P38]).
* Igf1 activates Trpv2.
* (-)-Menthol activates Trpm8.
* Icilin activates Trpm8.
* 1,8-Cineole activates Trpm8.
* Cinnamaldehyde activates Trpa1.
* Allyl isothiocyanate activates Trpa1.
* Allicin activates Trpa1.
* Ngf activates Ntrk1.
* Ntrk1 activates Plcg1/Plcg2 and Pik3cd group (Pik3cd, Pik3cb, Pik3ca, Pik3r2, Pik3r1).
* Pik3cd group activates Prkcd.
* Prkcd activates Src.
* Plcg1/Plcg2 activates Diacylglycerol and D-myo-Inositol 1,4,5-trisphosphate.
* (+)-Camphor/(-)-Camphor activates Trpv3.
* 2-Aminoethyl diphenylborinate activates Trpv3.
* Icilin activates Trpa1.

Genes
* Alox12 (124979056): polyunsaturated fatty acid lipoxygenase ALOX12 isoform X1 [K00458; EC 1.13.11.31]
* 124980537: LOW QUALITY PROTEIN: polyunsaturated fatty acid (12S)/(13S)-lipoxygenase, epidermal-type-like [K00458; EC 1.13.11.31]
* Pik3cd (124963509): phosphatidylinositol 4,5-bisphosphate 3-kinase catalytic subunit delta isoform isoform X1 [K00922; EC 2.7.1.153]
* Pik3cb (124993166): phosphatidylinositol 4,5-bisphosphate 3-kinase catalytic subunit beta isoform [K00922; EC 2.7.1.153]
* Pik3ca (124993330): phosphatidylinositol 4,5-bisphosphate 3-kinase catalytic subunit alpha isoform [K00922; EC 2.7.1.153]
* Plcg1 (124977089): 1-phosphatidylinositol 4,5-bisphosphate phosphodiesterase gamma-1 [K01116; EC 3.1.4.11]
* 124962006: calmodulin-like [K02183]
* 124962112: calmodulin-A-like [K02183]
* Calml3 (124962222): calmodulin-like protein 3 [K02183]
* Calm2 (124963056): calmodulin-1 [K02183]
* Calm3 (124967357): calmodulin-1 [K02183]
* Calml6 (124967948): calmodulin-like protein 6 [K02183]
* Calm1 (124976085): calmodulin-1 [K02183]
* Calml4 (124976834): LOW QUALITY PROTEIN: calmodulin-like protein 4 [K02183]
* Ngf (124958523): beta-nerve growth factor [K02582]
* Pik3r2 (124968815): phosphatidylinositol 3-kinase regulatory subunit beta [K02649]
* Pik3r1 (124986648): phosphatidylinositol 3-kinase regulatory subunit alpha isoform X1 [K02649]
* Prkca (124979014): protein kinase C alpha type isoform X1 [K02677; EC 2.7.11.13]
* Ntrk1 (124985938): high affinity nerve growth factor receptor isoform X1 [K03176; EC 2.7.10.1]
* Kng1 (124993322): kininogen-1-like isoform X1 [K03898]
* Bdkrb1 (124977428): bradykinin receptor B1 [K03915]
* Bdkrb2 (124978184): bradykinin receptor B2 [K03916]
* Hrh1 (124971064): histamine receptor H1 [K04149]
* Htr2c (124972402): 5-hydroxytryptamine receptor 2 [K04157]
* Htr2b (124979674): 5-hydroxytryptamine receptor 2 [K04157]
* Htr2a (124984942): 5-hydroxytryptamine receptor 2 [K04157]
* F2rl1 (124987041): coagulation factor II (thrombin) receptor-like 1 [K04234]
* Ptger2 (124978009): prostaglandin E2 receptor EP2 subtype isoform X1 [K04259]
* Ptger4 (124987481): prostaglandin E receptor 4 [K04261]
* P2ry2 (124958820): P2Y purinoceptor 2 [K04269]
* Prkaca (124969119): cAMP-dependent protein kinase catalytic subunit alpha isoform X1 [K04345; EC 2.7.11.11]
* Prkacb (124985819): cAMP-dependent protein kinase catalytic subunit beta isoform X1 [K04345; EC 2.7.11.11]
* Il1r1 (124962993): interleukin-1 receptor type 1-like isoform X1 [K04386]
* Map2k3 (124980599): dual specificity mitogen-activated protein kinase kinase 3 [K04432; EC 2.7.12.2]
* Map2k6 (124981341): dual specificity mitogen-activated protein kinase kinase 6 isoform X1 [K04433; EC 2.7.12.2]
* Mapk8 (124984745): mitogen-activated protein kinase 8 isoform X1 [K04440; EC 2.7.11.24]
* Mapk9 (124986765): mitogen-activated protein kinase 9 isoform X1 [K04440; EC 2.7.11.24]
* Mapk10 (124994121): mitogen-activated protein kinase 10 isoform X1 [K04440; EC 2.7.11.24]
* 124978202: mitogen-activated protein kinase 14-like isoform X1 [K04441; EC 2.7.11.24]
* Mapk12 (124982485): mitogen-activated protein kinase 12 isoform X1 [K04441; EC 2.7.11.24]
* Mapk11 (124982486): LOW QUALITY PROTEIN: mitogen-activated protein kinase 11-like [K04441; EC 2.7.11.24]
* Mapk14 (124988515): mitogen-activated protein kinase 14 isoform X1 [K04441; EC 2.7.11.24]
* Mapk13 (124989076): mitogen-activated protein kinase 13 [K04441; EC 2.7.11.24]
* Camk2g (124985817): calcium/calmodulin-dependent protein kinase type II subunit gamma isoform X1 [K04515; EC 2.7.11.17]
* Camk2a (124986742): calcium/calmodulin-dependent protein kinase type II subunit alpha isoform X1 [K04515; EC 2.7.11.17]
* Camk2b (124990768): calcium/calmodulin-dependent protein kinase type II subunit beta isoform X1 [K04515; EC 2.7.11.17]
* Camk2d (124994412): calcium/calmodulin-dependent protein kinase type II subunit delta isoform X1 [K04515; EC 2.7.11.17]
* Gnas (124975134): guanine nucleotide-binding protein G(s) subunit alpha isoforms XLas isoform X1 [K04632]
* 124978161: neuroendocrine secretory protein 55 [K04632]
* Gnaq (124964255): guanine nucleotide-binding protein G(q) subunit alpha [K04634]
* Il1rap (124992826): interleukin-1 receptor accessory protein isoform X1 [K04723]
* Asic2 (124981247): acid-sensing ion channel 2 [K04828]
* Asic1 (124984043): acid-sensing ion channel 1 [K04829]
* Asic3 (124991062): acid-sensing ion channel 3 [K04830]
* Asic4 (124980467): acid-sensing ion channel 4 [K04831]
* Asic5 (124994035): acid-sensing ion channel 5 [K04832]
* Itpr1 (124970932): inositol 1,4,5-trisphosphate receptor type 1 isoform X1 [K04958]
* Itpr2 (124983533): inositol 1,4,5-triphosphate receptor type 2 [K04959]
* Itpr3 (124988553): inositol 1,4,5-trisphosphate receptor type 3 [K04960]
* Trpv2 (124981106): transient receptor potential cation channel subfamily V member 2 [K04971]
* Trpv3 (124979981): transient receptor potential cation channel subfamily V member 3 [K04972]
* Trpv4 (124991833): transient receptor potential cation channel subfamily V member 4 [K04973]
* Trpm8 (124980030): transient receptor potential cation channel subfamily M member 8 [K04983]
* Trpa1 (124994774): transient receptor potential cation channel subfamily A member 1 [K04984]
* Igf1 (124983128): insulin-like growth factor 1 [K05459]
* Src (124977049): proto-oncogene tyrosine-protein kinase Src isoform X1 [K05704; EC 2.7.10.2]
* Plcb3 (124959812): 1-phosphatidylinositol 4,5-bisphosphate phosphodiesterase beta-3 isoform X1 [K05858; EC 3.1.4.11]
* Plcb4 (124972679): 1-phosphatidylinositol 4,5-bisphosphate phosphodiesterase beta-4 isoform X1 [K05858; EC 3.1.4.11]
* Plcb1 (124976705): 1-phosphatidylinositol 4,5-bisphosphate phosphodiesterase beta-1 isoform X1 [K05858; EC 3.1.4.11]
* Plcb2 (124977474): 1-phosphatidylinositol 4,5-bisphosphate phosphodiesterase beta-2 isoform X1 [K05858; EC 3.1.4.11]
* Plcg2 (124966613): 1-phosphatidylinositol 4,5-bisphosphate phosphodiesterase gamma-2 [K05859; EC 3.1.4.11]
* Prkcd (124968791): protein kinase C delta type isoform X1 [K06068; EC 2.7.11.13]
* Ppp1ca (124960013): serine/threonine-protein phosphatase PP1-alpha catalytic subunit [K06269; EC 3.1.3.16]
* Ppp1cb (124963007): serine/threonine-protein phosphatase PP1-beta catalytic subunit [K06269; EC 3.1.3.16]
* Ppp1cc (124991738): serine/threonine-protein phosphatase PP1-gamma catalytic subunit [K06269; EC 3.1.3.16]
* 124984664: cytochrome P450 2C18-like [K07413; EC 1.14.14.1]
* 124984711: LOW QUALITY PROTEIN: cytochrome P450 2C18-like [K07413; EC 1.14.14.1]
* 124984718: cytochrome P450 2C9-like [K07413; EC 1.14.14.1]
* 124984740: cytochrome P450 2C9-like isoform X1 [K07413; EC 1.14.14.1]
* 124984981: cytochrome P450 2C55-like [K07413; EC 1.14.14.1]
* 124985051: cytochrome P450 2C9-like [K07413; EC 1.14.14.1]
* 124985100: cytochrome P450 2C19-like [K07413; EC 1.14.14.1]
* 124985193: cytochrome P450 2C19-like [K07413; EC 1.14.14.1]
* 124985263: cytochrome P450 2C19-like isoform X1 [K07413; EC 1.14.14.1]
* 124985323: cytochrome P450 2C19-like [K07413; EC 1.14.14.1]
* 124985911: cytochrome P450 2C9-like [K07413; EC 1.14.14.1]
* 124985912: cytochrome P450 2C18-like isoform X1 [K07413; EC 1.14.14.1]
* 124985914: cytochrome P450 2C9-like [K07413; EC 1.14.14.1]
* 124966849: cytochrome P450 2J2-like [K07418; EC 1.14.14.1, 1.14.14.73, 1.14.14.74, 1.14.14.75]
* 124963626: cytochrome P450 4A11-like [K07425; EC 1.14.14.80]
* 124978267: LOW QUALITY PROTEIN: cytochrome P450 4A11-like [K07425; EC 1.14.14.80]
* 124978271: cytochrome P450 4A6-like [K07425; EC 1.14.14.80]
* Adcy1 (124990345): adenylate cyclase type 1 [K08041; EC 4.6.1.1]
* Adcy2 (124987010): adenylate cyclase type 2 [K08042; EC 4.6.1.1]
* Adcy3 (124962927): adenylate cyclase type 3 isoform X1 [K08043; EC 4.6.1.1]
* Adcy4 (124978229): LOW QUALITY PROTEIN: adenylate cyclase type 4-like [K08044; EC 4.6.1.1]
* Adcy5 (124992559): adenylate cyclase type 5 isoform X1 [K08045; EC 4.6.1.1]
* Adcy6 (124983776): adenylate cyclase type 6 [K08046; EC 4.6.1.1]
* Adcy7 (124966834): adenylate cyclase type 7 isoform X1 [K08047; EC 4.6.1.1]
* Adcy8 (124965096): adenylate cyclase type 8 isoform X1 [K08048; EC 4.6.1.1]
* Adcy9 (124970113): LOW QUALITY PROTEIN: adenylate cyclase type 9-like [K08049; EC 4.6.1.1]
* Pla2g4a (124962073): cytosolic phospholipase A2 isoform X1 [K16342; EC 3.1.1.4]
* Pla2g4c (124974890): cytosolic phospholipase A2 gamma-like [K16342; EC 3.1.1.4]
* Pla2g4b (124976716): cytosolic phospholipase A2 beta [K16342; EC 3.1.1.4]
* Pla2g4f (124976990): cytosolic phospholipase A2 zeta-like isoform X1 [K16342; EC 3.1.1.4]
* Pla2g4d (124978216): cytosolic phospholipase A2 delta-like [K16342; EC 3.1.1.4]
* Pla2g4e (124978217): cytosolic phospholipase A2 epsilon-like [K16342; EC 3.1.1.4]
* Pla2g6 (124982638): 85/88 kDa calcium-independent phospholipase A2 isoform X1 [K16343; EC 3.1.1.4]
* Prkce (124962983): protein kinase C epsilon type isoform X1 [K18050; EC 2.7.11.13]
* Prkch (124976927): protein kinase C eta type [K18051; EC 2.7.11.13]
* Prkcq (124962303): protein kinase C theta type isoform X1 [K18052; EC 2.7.11.13]
* Prkcb (124970211): LOW QUALITY PROTEIN: protein kinase C beta type-like [K19662; EC 2.7.11.13]
* Prkcg (124967611): protein kinase C gamma type [K19663; EC 2.7.11.13]
